MapMan bin: Protein translocation > chloroplast > outer envelope TOC translocation system > regulatory kinase (KOG1)
Species: Fragaria vesca
Database: MapMan bin assignment (PLAZA 5.0)
Identifier: 23.1.2.6
Parent bin: Protein translocation > chloroplast > outer envelope TOC translocation system

Genes assigned to this bin (2):
- FvH4_6g29550
- FvH4_2g28950
